A KEGG organism pathway
Organism: Cariama cristata (Red-legged seriema) (Eukaryotes > Animals > Birds > Cariamiformes)
Genes are placed on KEGG's reference pathway by orthology. The organism may not use every step.

Interactions and regulation (reference wiring, genes placed by orthology)
Key: -> activation, -| inhibition, => induced expression, =| repressed expression, --- binding, -+- dissociation, ..> indirect effect, -/- lost interaction, ... state change.
TRIM25 -> RIGI (ubiquitination)
RIGI -> MAVS
MAVS -> CHUK/IKBKB (indirect effect)
MAVS -> 104163183 [TRAF3]
CHUK/IKBKB phosphorylates NFKBIA
NFKBIA -+- NFKB1
NFKB1 => 104160975 [IL1B]; IL6; IL12A/IL12B; 104161407 [IL8]/104161408 [IL8]; CCL5; 104154797 [IFNA]
104163183 [TRAF3] -> TBK1
DNAJC3 -| EIF2AK2
EIF2AK2 phosphorylates EIF2S1
TLR4 -> TICAM1
TICAM1 -> CHUK/IKBKB (indirect effect)
TLR7 -> MYD88
MYD88 -> IRAK4
IRAK4 -> CHUK/IKBKB; CHUK
TLR3 -> TICAM1
IFIH1 -> MAVS
CALCOCO2 -| TBK1
104154797 [IFNA] -> IFNAR1/IFNAR2
IFNAR1/IFNAR2 --- JAK1/TYK2
JAK1/TYK2 -> STAT1 (phosphorylation)
IFNG -> IFNGR2/104159718 [IFNGR1]
IFNGR2/104159718 [IFNGR1] --- JAK1/JAK2
JAK1/JAK2 -> STAT1 (phosphorylation)
TNFSF10 -> 104167180 [TNFRSF10A_B]
104167180 [TNFRSF10A_B] -> the complex of FADD + TRADD
the complex of FADD + TRADD -> CASP8/104158038 [CASP8]
CASP8/104158038 [CASP8] -> BID; CASP3
BID -> BAK1
BAK1 -> 104156791 [CYC]/104154915 [CYC]
104165383 [CASP1] -> 104160975 [IL1B]; IL18 (indirect effect)
PIK3R1 group (PIK3R1, PIK3R3, PIK3R2, PIK3CD, PIK3CA, PIK3CB) -> Phosphatidylinositol-3,4,5-trisphosphate
Phosphatidylinositol-3,4,5-trisphosphate -> AKT2/AKT1/104168903 [AKT]
CIITA => 104169148 [MHC2]
FASLG -> FAS
FAS -> the complex of FADD + TRADD
RSAD2 -| FDPS
104168796 [PRKCA] -> RAF1 (indirect effect)
RAF1 -> MAP2K2/104158875 [MAP2K1] (phosphorylation)
MAP2K2/104158875 [MAP2K1] -> MAPK1 (phosphorylation)

Genes
PLG (104165624): plasminogen [K01315; EC 3.4.21.7]
104165635: plasminogen-like [K01315; EC 3.4.21.7]
104157939: trypsin-3-like [K01312; EC 3.4.21.4]
TMPRSS2 (104166215): transmembrane protease serine 2 [K09633; EC 3.4.21.122]
TMPRSS4 (104160581): transmembrane protease serine 4 [K09635; EC 3.4.21.-]
RNASEL (104164376): LOW QUALITY PROTEIN: 2-5A-dependent ribonuclease [K01165]
DNAJC3 (104154982): dnaJ homolog subfamily C member 3 [K09523]
EIF2AK2 (104169258): interferon-induced, double-stranded RNA-activated protein kinase [K16195; EC 2.7.11.1]
EIF2S1 (104167293): eukaryotic translation initiation factor 2 subunit 1 [K03237]
TRIM25 (104159793): E3 ubiquitin/ISG15 ligase TRIM25 [K10652; EC 2.3.2.27]
RIGI (104165244): LOW QUALITY PROTEIN: probable ATP-dependent RNA helicase DDX58 [K12646; EC 5.6.2.6]
IFIH1 (104154788): interferon-induced helicase C domain-containing protein 1 [K12647; EC 5.6.2.6]
NLRX1 (104169299): NLR family member X1 [K12653]
MAVS (104166543): mitochondrial antiviral-signaling protein [K12648]
CHUK (104165202): inhibitor of nuclear factor kappa-B kinase subunit alpha [K04467; EC 2.7.11.10]
IKBKB (104155069): inhibitor of nuclear factor kappa-B kinase subunit beta [K07209; EC 2.7.11.10]
NFKBIA (104166462): NF-kappa-B inhibitor alpha [K04734]
NFKB1 (104163786): nuclear factor NF-kappa-B p105 subunit [K02580]
CALCOCO2 (104160176): calcium-binding and coiled-coil domain-containing protein 2 [K21348]
TLR3 (104161810): toll-like receptor 3 [K05401]
TICAM1 (104156082): TIR domain-containing adapter molecule 1 [K05842]
104163183: TNF receptor-associated factor 3-like [K03174]
TBK1 (104155212): serine/threonine-protein kinase TBK1 [K05410; EC 2.7.11.10]
104168524: LOW QUALITY PROTEIN: CREB-binding protein-like [K04498; EC 2.3.1.48]
TLR4 (104163441): toll-like receptor 4 [K10160]
TLR7 (104156808): toll-like receptor 7 [K05404]
MYD88 (104167671): myeloid differentiation primary response protein MyD88 [K04729]
IRAK4 (104163734): interleukin-1 receptor-associated kinase 4 [K04733; EC 2.7.11.1]
104160975: LOW QUALITY PROTEIN: interleukin-1 beta-like [K04519]
IL6 (104156476): LOW QUALITY PROTEIN: interleukin-6 [K05405]
IL12A (104157671): interleukin-12 subunit alpha [K05406]
IL12B (104162398): interleukin-12 subunit beta [K05425]
104161407: interleukin-8-like [K10030]
104161408: interleukin-8 [K10030]
CCL5 (104164572): C-C motif chemokine 5 [K12499]
104154797: interferon epsilon-like [K05414]
IFNAR1 (104154572): interferon alpha/beta receptor 1 [K05130]
IFNAR2 (104157884): interferon alpha/beta receptor 2 [K05131]
JAK1 (104159339): LOW QUALITY PROTEIN: tyrosine-protein kinase JAK1 [K11217; EC 2.7.10.2]
TYK2 (104155259): non-receptor tyrosine-protein kinase TYK2 [K11219; EC 2.7.10.2]
STAT1 (104167043): signal transducer and activator of transcription 1-alpha/beta [K11220]
MX1 (104166217): interferon-induced GTP-binding protein Mx1 [K14754]
ADAR (104166054): LOW QUALITY PROTEIN: double-stranded RNA-specific adenosine deaminase [K12968; EC 3.5.4.37]
IFNG (104162832): interferon gamma [K04687]
104159718: interferon gamma receptor 1-like [K05132]
IFNGR2 (104167679): interferon gamma receptor 2 [K05133]
JAK2 (104155001): tyrosine-protein kinase JAK2 [K04447; EC 2.7.10.2]
CIITA (104165375): MHC class II transactivator [K08060; EC 2.7.11.1]
104169148: LOW QUALITY PROTEIN: class II histocompatibility antigen, B-L beta chain-like [K06752]
104165383: caspase-1-like [K01370; EC 3.4.22.36]
IL18 (104156327): interleukin-18 isoform X1 [K05482]
PIK3R1 (104169467): phosphatidylinositol 3-kinase regulatory subunit alpha isoform X1 [K02649]
PIK3R3 (104158448): phosphatidylinositol 3-kinase regulatory subunit gamma [K02649]
PIK3R2 (104160278): LOW QUALITY PROTEIN: phosphatidylinositol 3-kinase regulatory subunit beta [K02649]
PIK3CD (104155370): LOW QUALITY PROTEIN: phosphatidylinositol 4,5-bisphosphate 3-kinase catalytic subunit delta isoform [K00922; EC 2.7.1.153]
PIK3CA (104169388): phosphatidylinositol 4,5-bisphosphate 3-kinase catalytic subunit alpha isoform [K00922; EC 2.7.1.153]
PIK3CB (104160022): phosphatidylinositol 4,5-bisphosphate 3-kinase catalytic subunit beta isoform [K00922; EC 2.7.1.153]
104168903: RAC-gamma serine/threonine-protein kinase [K04456; EC 2.7.11.1]
AKT2 (104165413): RAC-beta serine/threonine-protein kinase [K04456; EC 2.7.11.1]
AKT1 (104163168): RAC-alpha serine/threonine-protein kinase [K04456; EC 2.7.11.1]
CCND3 (104161835): G1/S-specific cyclin-D3 [K10152]
104161838: cyclin-dependent kinase 6-like [K02091; EC 2.7.11.22]
104163680: cyclin-dependent kinase 6 [K02091; EC 2.7.11.22]
TNFSF10 (104156104): LOW QUALITY PROTEIN: tumor necrosis factor ligand superfamily member 10 [K04721]
104167180: tumor necrosis factor receptor superfamily member 25-like [K04722]
FASLG (104161769): tumor necrosis factor ligand superfamily member 6 [K04389]
FAS (104161391): tumor necrosis factor receptor superfamily member 6 [K04390]
104157899: tumor necrosis factor receptor superfamily member 1A-like [K03158]
TRADD (104165896): tumor necrosis factor receptor type 1-associated DEATH domain protein [K03171]
FADD (104169344): FAS-associated death domain protein [K02373]
104158038: caspase-8-like [K04398; EC 3.4.22.61]
CASP8 (104156046): caspase-8 [K04398; EC 3.4.22.61]
BID (104167479): BH3-interacting domain death agonist [K04726]
BAK1 (104160186): bcl-2 homologous antagonist/killer [K14021]
VDAC1 (104165718): voltage-dependent anion-selective channel protein 1 [K05862]
104156612: LOW QUALITY PROTEIN: ADP/ATP translocase 1-like [K05863]
104156575: ADP/ATP translocase 3 [K05863]
104156389: ADP/ATP translocase 2 [K05863]
104156791: cytochrome c [K08738]
104154915: cytochrome c, somatic-like [K08738]
APAF1 (104166839): apoptotic protease-activating factor 1 [K02084]
CASP3 (104160818): caspase-3 [K02187; EC 3.4.22.56]
104168044: putative cleavage and polyadenylation specificity factor subunit 4-like protein [K14404]
CPSF4 (104160515): cleavage and polyadenylation specificity factor subunit 4 [K14404]
PABPN1L (104160339): embryonic polyadenylate-binding protein 2 [K14396]
NXT2 (104156219): NTF2-related export protein 2 [K14285]
RAE1 (104162361): mRNA export factor [K14298]
NUP98 (104155183): nuclear pore complex protein Nup98-Nup96 [K14297]
RSAD2 (104154599): radical S-adenosyl methionine domain-containing protein 2 [K15045]
FDPS (104167715): LOW QUALITY PROTEIN: farnesyl pyrophosphate synthase [K00787; EC 2.5.1.1, 2.5.1.10]
104168796: protein kinase C alpha type [K02677; EC 2.7.11.13]
RAF1 (104158886): RAF proto-oncogene serine/threonine-protein kinase isoform X1 [K04366; EC 2.7.11.1]
104158875: dual specificity mitogen-activated protein kinase kinase 1 [K04368; EC 2.7.12.2]
MAP2K2 (104154633): dual specificity mitogen-activated protein kinase kinase 2 [K04369; EC 2.7.12.2]
MAPK1 (104162895): mitogen-activated protein kinase 1 [K04371; EC 2.7.11.24]
104165364: actin, cytoplasmic type 5 isoform X1 [K05692]
104156725: actin, cytoplasmic 1 isoform X1 [K05692]
104161888: ras-related protein Rab-11A-like [K07904]
RAB11A (104163000): ras-related protein Rab-11A [K07904]
RAB11B (104156504): ras-related protein Rab-11B isoform X1 [K07905]
XPO1 (104166180): exportin-1 [K14290]
KPNA1 (104160810): importin subunit alpha-5 [K23940]
KPNA2 (104154975): importin subunit alpha-1 [K15043]
104155559: importin subunit alpha-5-like [K15043]
KPNA6 (104155463): importin subunit alpha-7 isoform X1 [K15042]
KPNA5 (104155386): importin subunit alpha-6 [K15042]

The pathway described above: Influenza A - Cariama cristata (Red-legged seriema)
KEGG pathway ccri05164
Class: Human Diseases > Infectious disease: viral
